Klebsiella_quasipneumoniae_IF1SW_P4 (RamanLab/Metabolic-Modelling-of-the-ISS-Microbiome): Terpenoid backbone biosynthesis
Organism: Klebsiella quasipneumoniae
4 reactions.
The model file names no subsystems; reactions are grouped by the subsystem or pathway that their identifiers have in BiGG, VMH, KEGG or MetaCyc, so a group may be only a fragment of its pathway.

1. Geranyl-diphosphate:isopentenyl-diphosphate geranyltrans-transferase (rxn01466_c0), EC 2.5.1.10
   Farnesyldiphosphate + H+ + PPi -> Isopentenyldiphosphate + Geranyldiphosphate  (cytosol)

2. Undecaprenyl diphosphate synthase (rxn09345_c0), EC 2.5.1.31
   Farnesyldiphosphate + 8 Isopentenyldiphosphate -> 8 H+ + 8 PPi + Bactoprenyl diphosphate  (cytosol)

3. Dimethylallyl-diphosphate:isopentenyl-diphosphate (rxn01213_c0), EC 2.5.1.1
   Geranyldiphosphate + H+ + PPi -> DMAPP + Isopentenyldiphosphate  (cytosol)

4. Isopentenyl-diphosphate delta3-delta2-isomerase (rxn00830_c0), EC 5.3.3.2
   DMAPP -> Isopentenyldiphosphate  (cytosol)